Thiamine diphosphate biosynthesis in Salinicoccus sediminis

Class: Cofactor biosynthesis. Proteins placed by automatic annotation (unreviewed entries).

Sub-pathway: 4-methyl-5-(2-phosphoethyl)-thiazole from 5-(2-hydroxyethyl)-4-methylthiazole
Step 1 of 1: hydroxyethylthiazole kinase (EC 2.7.1.50). Genes: thiM (WN59_06055, A0A0M2SKI2)
  5-(2-hydroxyethyl)-4-methylthiazole + ATP = 4-methyl-5-(2-phosphooxyethyl)-thiazole + ADP + H(+) [RHEA:24212]

Sub-pathway: thiamine phosphate from 4-amino-2-methyl-5-diphosphomethylpyrimidine and 4-methyl-5-(2-phosphoethyl)-thiazole
Step 1 of 1: thiamine phosphate synthase (EC 2.5.1.3). Genes: thiE (WN59_06060, A0A0M2SRB7)
  2-(2-carboxy-4-methylthiazol-5-yl)ethyl phosphate + 4-amino-2-methyl-5-(diphosphooxymethyl)pyrimidine + 2 H(+) = thiamine phosphate + CO2 + diphosphate [RHEA:47848]
  4-methyl-5-(2-phosphooxyethyl)-thiazole + 4-amino-2-methyl-5-(diphosphooxymethyl)pyrimidine + H(+) = thiamine phosphate + diphosphate [RHEA:22328]
  2-[(2R,5Z)-2-carboxy-4-methylthiazol-5(2H)-ylidene]ethyl phosphate + 4-amino-2-methyl-5-(diphosphooxymethyl)pyrimidine + 2 H(+) = thiamine phosphate + CO2 + diphosphate [RHEA:47844]

Not placed at a step:
Member: glycine oxidase (EC 1.4.3.19). Genes: WN59_00550 (A0A0M2SQW1)
  glycine + O2 + H2O = glyoxylate + H2O2 + NH4(+) [RHEA:11532]
Member: tRNA uracil 4-sulfurtransferase (EC 2.8.1.4). Genes: thiI (WN59_02755, A0A0M2SSZ0)
  [ThiI sulfur-carrier protein]-S-sulfanyl-L-cysteine + a uridine in tRNA + 2 reduced [2Fe-2S]-[ferredoxin] + ATP + H(+) = [ThiI sulfur-carrier protein]-L-cysteine + a 4-thiouridine in tRNA + 2 oxidized [2Fe-2S]-[ferredoxin] + AMP + diphosphate [RHEA:24176]
  [ThiS sulfur-carrier protein]-C-terminal Gly-Gly-AMP + S-sulfanyl-L-cysteinyl-[cysteine desulfurase] + AH2 = [ThiS sulfur-carrier protein]-C-terminal-Gly-aminoethanethioate + L-cysteinyl-[cysteine desulfurase] + A + AMP + 2 H(+) [RHEA:43340]
Member: thiazole synthase (EC 2.8.1.10). Genes: thiG (WN59_00560, A0A0M2STF0)
  [ThiS sulfur-carrier protein]-C-terminal-Gly-aminoethanethioate + 2-iminoacetate + 1-deoxy-D-xylulose 5-phosphate = [ThiS sulfur-carrier protein]-C-terminal Gly-Gly + 2-[(2R,5Z)-2-carboxy-4-methylthiazol-5(2H)-ylidene]ethyl phosphate + 2 H2O + H(+) [RHEA:26297]
Member: aminopyrimidine aminohydrolase (EC 3.5.99.2). Genes: WN59_13025 (A0A0M2SKA3), WN59_06045 (A0A0M2SQD8)
  4-amino-5-aminomethyl-2-methylpyrimidine + H2O = 4-amino-5-hydroxymethyl-2-methylpyrimidine + NH4(+) [RHEA:31799]
  thiamine + H2O = 5-(2-hydroxyethyl)-4-methylthiazole + 4-amino-5-hydroxymethyl-2-methylpyrimidine + H(+) [RHEA:17509]
